Methane metabolism - Marilutibacter alkalisoli
KEGG pathway lyj00680
Organism: Marilutibacter alkalisoli (Prokaryotes > Bacteria > other Gammaproteobacteria > Marilutibacter)
Projected from a reference pathway through KEGG orthologs, so not all of it need apply to this organism.
Class: Metabolism > Energy metabolism

Methane is metabolized principally by methanotrophs and methanogens in the global carbon cycle. Methanotrophs consume methane as the only source of carbon, while methanogens produce methane as a metabolic byproduct. Methylotrophs, which are microorganisms that can obtain energy for growth by oxidizing one-carbon compounds, such as methanol and methane, are situated between methanotrophs and methanogens. Methanogens can obtain energy for growth by converting a limited number of substrates to methane under anaerobic conditions. Three types of methanogenic pathways are known: CO2 to methane, methanol to methane, and acetate to methane. Methanogens use 2-mercaptoethanesulfonate (CoM; coenzyme M) as the terminal methyl carrier in methanogenesis and have four enzymes for CoM biosynthesis. Coenzyme B-Coenzyme M heterodisulfide reductase (Hdr), requiring for the final reaction steps of methanogenic pathway, is divided into two types: cytoplasmic HdrABC in most methanogens and membrane-bound HdrED in Methanosarcina species. In methanotrophs and methyltrophs methane is oxidized to form formaldehyde, which is at the diverging point for further oxidation to CO2 for energy source and assimilation for biosynthesis. There are three pathways that convert formaldehyde to C2 or C3 compounds: serine pathway, ribulose monophosphate pathway, and xylulose monophosphate pathway. The first two pathways are found in prokaryotes and the third is found in yeast. As a special case of methylotrophs, various amines can be used as carbon sources in trimethylamine metabolism.

Serine biosynthesis, glycerate-3P => serine (module M00020, partly present):
1. 3-Phospho-D-glycerate => 3-Phosphonooxypyruvate. 3-Phospho-D-glycerate + NAD+ <=> 3-Phosphonooxypyruvate + NADH + H+ (R01513, EC 1.1.1.95). Catalysed by D-3-phosphoglycerate dehydrogenase / 2-oxoglutarate reductase: FKV23_05030.
2. 3-Phosphonooxypyruvate => O-Phospho-L-serine. O-Phospho-L-serine + 2-Oxoglutarate <=> 3-Phosphonooxypyruvate + L-Glutamate (R04173, EC 2.6.1.52). Catalysed by phosphoserine aminotransferase: serC (FKV23_08485).
3. O-Phospho-L-serine => L-Serine. Reaction R00582. No gene is listed for this step.

Further reactions:
  Glycine => L-Serine. 5,10-Methylenetetrahydrofolate + Glycine + H2O <=> Tetrahydrofolate + L-Serine (R00945, EC 2.1.2.1). Catalysed by glycine hydroxymethyltransferase: FKV23_13460.
  2-Phospho-D-glycerate <=> Phosphoenolpyruvate. 2-Phospho-D-glycerate <=> Phosphoenolpyruvate + H2O (R00658, EC 4.2.1.11). Catalysed by enolase 1/2/3: FKV23_05470.
  Phosphoenolpyruvate => Oxaloacetate. Orthophosphate + Oxaloacetate <=> H2O + Phosphoenolpyruvate + CO2 (R00345, EC 4.1.1.31). Catalysed by phosphoenolpyruvate carboxylase: FKV23_01430.
  Oxaloacetate => (S)-Malate. (S)-Malate + NAD+ <=> Oxaloacetate + NADH + H+ (R00342, EC 1.1.1.37). Catalysed by malate dehydrogenase: FKV23_11660.
  Acetate <=> Acetyl-CoA. ATP + Acetate + CoA <=> AMP + Diphosphate + Acetyl-CoA (R00235, EC 6.2.1.1). Catalysed by acetyl-CoA synthetase: acs (FKV23_16685).
  (2R)-3-Sulfolactate => 3-Sulfopyruvate. (2R)-3-Sulfolactate + NAD+ <=> 3-Sulfopyruvate + NADH + H+ (R07136, EC 1.1.1.37). Catalysed by malate dehydrogenase: FKV23_11660.
  Glycerone phosphate <=> D-Fructose 1,6-bisphosphate. D-Fructose 1,6-bisphosphate <=> Glycerone phosphate + D-Glyceraldehyde 3-phosphate (R01068, EC 4.1.2.13). Catalysed by fructose-bisphosphate aldolase, class I: FKV23_03205.
  D-Fructose 1,6-bisphosphate => D-Fructose 6-phosphate. D-Fructose 1,6-bisphosphate + H2O <=> D-Fructose 6-phosphate + Orthophosphate (R00762, EC 3.1.3.11). Catalysed by fructose-1,6-bisphosphatase I: FKV23_00100.
  D-Fructose 6-phosphate => D-Fructose 1,6-bisphosphate. ATP + D-Fructose 6-phosphate <=> ADP + D-Fructose 1,6-bisphosphate (R00756, EC 2.7.1.11). Catalysed by ATP-dependent phosphofructokinase / diphosphate-dependent phosphofructokinase: FKV23_02660.
  L-Serine => 5,10-Methylenetetrahydromethanopterin. L-Serine + 5,6,7,8-Tetrahydromethanopterin <=> 5,10-Methylenetetrahydromethanopterin + Glycine + H2O (R09099, EC 2.1.2.1). Catalysed by glycine hydroxymethyltransferase: FKV23_13460.
  2-Phospho-D-glycerate <=> 3-Phospho-D-glycerate (R01518, EC 5.4.2.12). Catalysed by 2,3-bisphosphoglycerate-independent phosphoglycerate mutase: FKV23_01065.
  Pyruvate => Phosphoenolpyruvate. ATP + Pyruvate + H2O <=> AMP + Phosphoenolpyruvate + Orthophosphate (R00199, EC 2.7.9.2). Catalysed by pyruvate, water dikinase: ppsA (FKV23_08115).
  S-(Hydroxymethyl)glutathione => S-Formylglutathione. S-(Hydroxymethyl)glutathione + NAD+ <=> S-Formylglutathione + NADH + H+ (R06983, EC 1.1.1.284). Catalysed by S-(hydroxymethyl)glutathione dehydrogenase / alcohol dehydrogenase: FKV23_01505.
  S-Formylglutathione => Formate. S-Formylglutathione + H2O <=> Formate + Glutathione (R00527, EC 3.1.2.12). Catalysed by S-formylglutathione hydrolase: fghA (FKV23_01510).
